Organism: Zea mays
Source: MapMan bin assignment (PLAZA 5.0)

Genes assigned to this bin (1):
- LOC606417 (protein disulfide isomerase 12)

MapMan bin: Vesicle trafficking > Golgi-ER retrograde trafficking > protein cargo receptor activities > cargo receptor (PDI-C)
Identifier: 22.2.2.3
Parent bin: Vesicle trafficking > Golgi-ER retrograde trafficking > protein cargo receptor activities
